One subsystem of EMBL GEMs Treponema caldarium DSM 7334, a genome-scale metabolic model of Treponema caldarium DSM 7334: 3 reactions and 2 genes.
The model file names no subsystems; reactions are grouped by the subsystem or pathway that their identifiers have in BiGG, VMH, KEGG or MetaCyc, so a group may be only a fragment of its pathway.

reaction | equation | compartment | EC | gene rule | PMID
Glycine C acetyltransferase  irreversible | L-2-Amino-3-oxobutanoate + CoA => Acetyl-CoA + Glycine | cytosol | 2.3.1.37 | WP_013968148.1 | -
L-allo-Threonine Aldolase | L-Allo-threonine => Acetaldehyde + Glycine | cytosol | 4.1.2.5 | WP_013970093.1 | -
Threonine aldolase | L-Threonine => Acetaldehyde + Glycine | cytosol | 4.1.2.5 | WP_013970093.1 | -

Genes: WP_013968148.1, WP_013970093.1

Subsystem: Glycine, serine, alanine, and threonine metabolism